DTTP biosynthesis in Acetobacteroides hydrogenigenes

Class: Pyrimidine metabolism. Proteins placed by automatic annotation (unreviewed entries).

Member: thymidylate synthase (EC 2.1.1.45). Genes: thyA (CLV25_101403, A0A4R2EVW9)
  dUMP + (6R)-5,10-methylene-5,6,7,8-tetrahydrofolate = 7,8-dihydrofolate + dTMP [RHEA:12104]
